Cellulose degradation in Cryptococcus neoformans H99

Class: Glycan metabolism. Proteins placed by automatic annotation (unreviewed entries).

Other members. Genes: CNAG_06931 (J9VNK7), CNAG_06985 (J9VVK7), CNAG_05369 (J9VZB3)
